Organism: Neolewinella litorea. Proteins placed by automatic annotation (unreviewed entries).

Member: glycerol-3-phosphate dehydrogenase [NAD(P)(+)] (EC 1.1.1.94); glycerol-3-phosphate dehydrogenase (NAD(+)) (EC 1.1.1.8). Genes: gpsA (E4021_04620, A0A4S4NRP3)
  sn-glycerol 3-phosphate + NAD(+) = dihydroxyacetone phosphate + NADH + H(+) [RHEA:11092]
  sn-glycerol 3-phosphate + NADP(+) = dihydroxyacetone phosphate + NADPH + H(+) [RHEA:11096]

Pathway: glycerophospholipid metabolism (membrane lipid metabolism) in Neolewinella litorea.
